Complex: Predicted complex DOLPP1-FAM193B-GPR183-NRXN3 and others
Organism: Homo sapiens
Complex Portal accession: CPX-10742

Components:
- GPR183 (G protein-coupled receptor 183, UniProt P32249)
- TMED8 (Protein TMED8, UniProt Q6PL24)
- DOLPP1 (Dolichyldiphosphatase 1, UniProt Q86YN1)
- FAM193B (Protein FAM193B, UniProt Q96PV7)
- NRXN3 (Neurexin-3, UniProt Q9Y4C0)

hu.MAP: huMAP3_04975.1
Evidence: machine learning method evidence used in automatic assertion (ECO:0008004)